Pathway: Phenylalanine, tyrosine and tryptophan biosynthesis - Fervidobacterium islandicum
KEGG pathway fia00400
Organism: Fervidobacterium islandicum (Prokaryotes > Bacteria > Thermotogota > Fervidobacterium)
The steps and any description are KEGG's general ones. This genome's genes are matched to them by orthology.
Class: Metabolism > Amino acid metabolism

Reactions:
* Indoleglycerol phosphate <=> L-Tryptophan. L-Serine + Indoleglycerol phosphate <=> L-Tryptophan + D-Glyceraldehyde 3-phosphate + H2O (R02722, EC 4.2.1.20). Catalysed by tryptophan synthase beta chain: NA23_06285.
* Phenylpyruvate <=> L-Phenylalanine. L-Phenylalanine + 2-Oxoglutarate <=> Phenylpyruvate + L-Glutamate (R00694, EC 2.6.1.1). Catalysed by aspartate aminotransferase: NA23_05425, NA23_07795.
* 3-(4-Hydroxyphenyl)pyruvate <=> L-Tyrosine. L-Tyrosine + 2-Oxoglutarate <=> 3-(4-Hydroxyphenyl)pyruvate + L-Glutamate (R00734, EC 2.6.1.1). Catalysed by aspartate aminotransferase: NA23_05425, NA23_07795.
* Indoleglycerol phosphate <=> Indole. Indoleglycerol phosphate <=> Indole + D-Glyceraldehyde 3-phosphate (R02340, EC 4.2.1.20). Catalysed by tryptophan synthase beta chain: NA23_06285.
* Indole => L-Tryptophan. L-Serine + Indole <=> L-Tryptophan + H2O (R00674, EC 4.2.1.20). Catalysed by tryptophan synthase beta chain: NA23_06285.

Compounds on the reference map, across all species:
Phosphoenolpyruvate; L-Tryptophan; L-Phenylalanine; L-Tyrosine; Anthranilate; 5-Phospho-alpha-D-ribose 1-diphosphate; Phenylpyruvate; 3,4-Dihydroxybenzoate; Chorismate; Prephenate; D-Erythrose 4-phosphate; Quinate; D-Fructose 1,6-bisphosphate; L-Aspartate 4-semialdehyde; Indole; Shikimate; 3-Hydroxybenzoate; L-Arogenate; 3-Dehydroquinate; D-Fructose 1-phosphate; 3-(4-Hydroxyphenyl)pyruvate; 5-O-(1-Carboxyvinyl)-3-phosphoshikimate; 1-(2-Carboxyphenylamino)-1-deoxy-D-ribulose 5-phosphate; 3-Dehydroshikimate; Shikimate 3-phosphate; Indoleglycerol phosphate; N-(5-Phospho-D-ribosyl)anthranilate; 2-Dehydro-3-deoxy-D-arabino-heptonate 7-phosphate; 6-Deoxy-5-ketofructose 1-phosphate; 2-Amino-3,7-dideoxy-D-threo-hept-6-ulosonic acid; L-Homophenylalanine; 2-Oxo-4-phenylbutyric acid; 2-Benzylmalic acid; 3-Benzylmalic acid; (4R,5R)-4,5-Dihydroxycyclohexa-1(6),2-diene-1-carboxylate

Related pathways:
* Glycolysis / Gluconeogenesis; Pentose phosphate pathway; Phenylalanine metabolism; Benzoate degradation; Tryptophan metabolism; Carbon fixation by Calvin cycle; Folate biosynthesis
